A KEGG organism pathway
Organism: Tateyamaria omphalii (Prokaryotes > Bacteria > Alphaproteobacteria > Tateyamaria)
The steps and any description are KEGG's general ones. This genome's genes are matched to them by orthology.

Genes
* BWR18_17535: flagellar hook-basal body protein FliE [K02408]
* BWR18_17620: flagellar M-ring protein FliF [K02409]
* BWR18_02195: flagellar motor switch protein FliG [K02410]
* fliI (BWR18_17520): flagellum-specific ATP synthase FliI [K02412; EC 7.4.2.8]
* BWR18_17485: hypothetical protein [K02414]
* BWR18_17565: flagellar basal body-associated protein FliL [K02415]
* BWR18_17615: flagellar basal body protein FliL [K02415]
* BWR18_02545: hypothetical protein [K02416]
* BWR18_17630: hypothetical protein [K02417]
* BWR18_17635: flagellar biosynthetic protein FliP [K02419]
* BWR18_17540: flagellar biosynthetic protein FliQ [K02420]
* BWR18_17580: flagellar biosynthesis protein FliR [K02421]
* BWR18_17585: flagellar biosynthesis protein FlhA [K02400]
* BWR18_17575: flagellar biosynthesis protein FlhB [K02401]
* BWR18_17555: flagella basal body P-ring formation protein FlgA [K02386]
* BWR18_17525: flagellar basal-body rod protein FlgB [K02387]
* flgC (BWR18_17530): flagellar basal body rod protein FlgC [K02388]
* BWR18_17480: hypothetical protein [K02389]
* BWR18_17655: flagellar biosynthesis protein FlgE [K02390]
* BWR18_17545: flagellar basal-body rod protein FlgF [K02391]
* BWR18_17550: flagellar basal-body rod protein FlgG [K02392]
* BWR18_17560: flagellar basal body L-ring protein [K02393]
* flgI (BWR18_17640): flagellar biosynthesis protein FlgA [K02394]
* BWR18_17490: hypothetical protein [K02395]
* BWR18_17650: flagellar hook-associated protein FlgK [K02396]
* BWR18_17645: hypothetical protein [K02397]
* BWR18_17500: hypothetical protein [K02406]
* BWR18_17600: flagellar motor stator protein MotA [K02556]
* BWR18_11665: flagellar motor protein [K02557]
* BWR18_17660: chemotaxis protein MotB [K02557]
* BWR18_12175: RNA polymerase sigma factor RpoD [K03086]

This pathway is Flagellar assembly - Tateyamaria omphalii.
KEGG pathway tom02040
Class: Cellular Processes > Cell motility
